Vesicle trafficking > post-Golgi trafficking > vesicle tethering > HOPS/CORVET tethering complexes > component VPS33
Vanilla planifolia, MapMan bin assignment (PLAZA 5.0)

Identifier: 22.3.4.9.4
Parent bin: Vesicle trafficking > post-Golgi trafficking > vesicle tethering > HOPS/CORVET tethering complexes

Genes assigned to this bin (2):
- HPP92_008482
- HPP92_008472
